Propanoate metabolism - Staphylococcus massiliensis WGS1515
KEGG pathway smls00640
Organism: Staphylococcus massiliensis WGS1515
Projected from a reference pathway through KEGG orthologs, so not all of it need apply to this organism.
Only part of this genome's gene assignments is listed here.
Class: Metabolism > Carbohydrate metabolism

Reactions
* Enzyme N6-(dihydrolipoyl)lysine => Enzyme N6-(lipoyl)lysine. Enzyme N6-(dihydrolipoyl)lysine + NAD+ <=> Enzyme N6-(lipoyl)lysine + NADH + H+ (R07618, EC 1.8.1.4). Catalysed by dihydrolipoyl dehydrogenase: lpdA (ACF3N8_02425), lpdA (ACF3N8_10355).
* Acetyl-CoA => Malonyl-CoA. ATP + Acetyl-CoA + HCO3- <=> ADP + Orthophosphate + Malonyl-CoA (R00742, EC 6.4.1.2). Catalysed by acetyl-CoA carboxylase, biotin carboxylase subunit: accC (ACF3N8_07945); acetyl-CoA carboxylase carboxyl transferase subunit beta: accD (ACF3N8_07075).
* Succinate <=> Succinyl-CoA. ATP + Succinate + CoA <=> ADP + Orthophosphate + Succinyl-CoA (R00405, EC 6.2.1.5). Catalysed by succinyl-CoA synthetase alpha subunit: sucD (ACF3N8_09455); succinyl-CoA synthetase beta subunit: sucC (ACF3N8_09460).
